1-deoxy-D-xylulose 5-phosphate biosynthesis in Mycetocola lacteus

Class: Metabolic intermediate biosynthesis. Proteins placed by automatic annotation (unreviewed entries).

Sub-pathway: 1-deoxy-D-xylulose 5-phosphate from D-glyceraldehyde 3-phosphate and pyruvate
Step 1 of 1: 1-deoxy-D-xylulose-5-phosphate synthase (EC 2.2.1.7). Genes: dxs (D9V34_09840, A0A3L7ARA9)
  D-glyceraldehyde 3-phosphate + pyruvate + H(+) = 1-deoxy-D-xylulose 5-phosphate + CO2 [RHEA:12605]
